# Protein biosynthesis > ribosome biogenesis > large ribosomal subunit (LSU) > LSU processome > 60S ribosomal subunit cytoplasmic maturation > maturation factor (OLI2)

Organism: Erigeron canadensis
Source: MapMan bin assignment (PLAZA 5.0)

Genes assigned to this bin (1):
- ECA248G0890

Identifier: 17.1.2.2.3.6
Parent bin: Protein biosynthesis > ribosome biogenesis > large ribosomal subunit (LSU) > LSU processome > 60S ribosomal subunit cytoplasmic maturation
